(R)-pantothenate biosynthesis in Psychrobacillus soli

Class: Cofactor biosynthesis. Proteins placed by automatic annotation (unreviewed entries).

Sub-pathway: (R)-pantoate from 3-methyl-2-oxobutanoate
Step 1 of 2: 3-methyl-2-oxobutanoate hydroxymethyltransferase (EC 2.1.2.11). Genes: panB (FG383_09690, A0A544TD19)
  (6R)-5,10-methylene-5,6,7,8-tetrahydrofolate + 3-methyl-2-oxobutanoate + H2O = 2-dehydropantoate + (6S)-5,6,7,8-tetrahydrofolate [RHEA:11824]
Step 2 of 2: 2-dehydropantoate 2-reductase (EC 1.1.1.169). Genes: FG383_17030 (A0A544SSH9), FG383_03920 (A0A544TJZ2)
  (R)-pantoate + NADP(+) = 2-dehydropantoate + NADPH + H(+) [RHEA:16233]

Sub-pathway: beta-alanine from L-aspartate
Step 1 of 1: aspartate 1-decarboxylase (EC 4.1.1.11). Genes: panD (FG383_09680, A0A544TD50)
  L-aspartate + H(+) = beta-alanine + CO2 [RHEA:19497]

Sub-pathway: (R)-pantothenate from (R)-pantoate and beta-alanine
Step 1 of 1: pantoate--beta-alanine ligase (AMP-forming) (EC 6.3.2.1). Genes: panC (FG383_09685, A0A544TD17)
  (R)-pantoate + beta-alanine + ATP = (R)-pantothenate + AMP + diphosphate + H(+) [RHEA:10912]
